KBase model GCF_000020065.1: Pyrimidine metabolism
Organism: Metamycoplasma arthritidis 158L3-1
30 reactions and 15 genes.
The model file names no subsystems; reactions are grouped by the subsystem or pathway that their identifiers have in BiGG, VMH, KEGG or MetaCyc, so a group may be only a fragment of its pathway.

reaction | equation | compartment | EC | gene rule | PMID
rxn00364_c0: ATP:CMP phosphotransferase | ATP + CMP + H+ ⇌ ADP + CDP | cytosol | 2.7.4.14, 2.7.4.25 | MARTH_RS01200 | -
rxn01219_c0: ATP:dCMP phosphotransferase | ATP + H+ + dCMP ⇌ ADP + dCDP | cytosol | 2.7.4.14, 2.7.4.25 | MARTH_RS01200 | -
rxn01218_c0: 2'-Deoxycytidine 5'-monophosphate phosphohydrolase | H2O + dCMP → Phosphate + Deoxycytidine | cytosol | 3.1.3.-, 3.1.3.5 | MARTH_RS01310 | -
rxn01800_c0: Deoxycytidine aminohydrolase | H2O + H+ + Deoxycytidine → NH3 + Deoxyuridine | cytosol | 3.5.4.14, 3.5.4.5 | MARTH_RS01305 | -
rxn01518_c0: ATP:deoxyuridine 5'-phosphotransferase | ATP + Deoxyuridine ⇌ ADP + H+ + dUMP | cytosol | 2.7.1.21 | MARTH_RS00620 | -
rxn01521_c0: 2'-Deoxyuridine 5'-monophosphate phosphohydrolase | H2O + dUMP → Phosphate + Deoxyuridine | cytosol | 3.1.3.5 | MARTH_RS01310 | -
rxn01799_c0: deoxyuridine:orthophosphate 2-deoxy-D-ribosyltransferase | Phosphate + Deoxyuridine ⇌ Uracil + deoxyribose-1-phosphate | cytosol | 2.4.2.1, 2.4.2.23, 2.4.2.3 | MARTH_RS00890 or MARTH_RS00895 | -
rxn00776_c0: uracil hydro-lyase (adding D-ribose 5-phosphate;pseudouridine-5'-phosphate-forming) | Uracil + ribose-5-phosphate → H2O + Pseudouridine 5'-phosphate | cytosol | 3.2.-.-, 4.2.1.70 | MARTH_RS01125 or (MARTH_RS00060 and MARTH_RS01925 and MARTH_RS01135) | -
rxn00711_c0: UMP:diphosphate phospho-alpha-D-ribosyltransferase | Uracil + PRPP → PPi + H+ + UMP | cytosol | 2.4.2.9 | MARTH_RS00905 | -
rxn00708_c0: Uridine 5'-monophosphate phosphohydrolase | H2O + UMP → Phosphate + Uridine | cytosol | 3.1.3.5 | MARTH_RS01310 | -
rxn01366_c0: Uridine:phosphate alpha-D-ribosyltransferase | Phosphate + Uridine ⇌ Uracil + Ribose 1-phosphate | cytosol | 2.4.2.2, 2.4.2.3 | MARTH_RS00895 | -
rxn01648_c0: Cytidine:orthophosphate alpha-D-ribosyltransferase | Phosphate + Cytidine ⇌ Cytosine + Ribose 1-phosphate | cytosol | 2.4.2.2 | MARTH_RS00895 | -
rxn00712_c0: UTP:uridine 5'-phosphotransferase | UDP + H+ + UMP → UTP + Uridine | cytosol | 2.7.1.48 | - | -
rxn00412_c0: UTP:L-glutamine amido-ligase (ADP-forming) | H2O + ATP + L-Glutamine + UTP → ADP + Phosphate + L-Glutamate + CTP + 2 H+ | cytosol | 6.3.4.2 | MARTH_RS02200 | -
rxn00410_c0: UTP:ammonia ligase(ADP-forming) | ATP + NH3 + UTP ⇌ ADP + Phosphate + CTP + 2 H+ | cytosol | 6.3.4.2 | MARTH_RS02200 | -
rxn05059_c0: dCTP aminohydrolase (dUMP-forming) | PPi + NH3 + H+ + dUMP → 2 H2O + dCTP | cytosol | 3.5.4.30 | - | -
rxn01520_c0: 5,10-Methylenetetrahydrofolate:dUMP C-methyltransferase | 5-10-Methylenetetrahydrofolate + dUMP → dTMP + Dihydrofolate | cytosol | 2.1.1.45 | - | -
rxn01145_c0: Thymidylate 5'-phosphohydrolase | H2O + dTMP → Phosphate + Thymidine | cytosol | 3.1.3.35, 3.1.3.5 | MARTH_RS01310 | -
rxn01143_c0: ATP:thymidine 5'-phosphotransferase | ATP + Thymidine ⇌ ADP + H+ + dTMP | cytosol | 2.7.1.21 | MARTH_RS00620 | -
rxn01513_c0: ATP:dTMP phosphotransferase | ATP + H+ + dTMP ⇌ ADP + dTDP | cytosol | 2.7.4.12, 2.7.4.13, 2.7.4.9 | MARTH_RS00600 | -
rxn01217_c0: dCMP aminohydrolase | H2O + H+ + dCMP → NH3 + dUMP | cytosol | 3.5.4.12 | MARTH_RS01590 | -
rxn00363_c0: Cytidine-5'-monophosphate phosphohydrolase | H2O + CMP → Phosphate + Cytidine | cytosol | 3.1.3.5, 3.1.3.91 | MARTH_RS01310 | -
rxn00707_c0: ITP:cytidine 5'-phosphotransferase | ITP + Cytidine ⇌ CMP + H+ + IDP | cytosol | 2.7.1.48 | MARTH_RS01200 | -
rxn01368_c0: Cytidine aminohydrolase | H2O + H+ + Cytidine → NH3 + Uridine | cytosol | 3.5.4.5 | MARTH_RS01305 | -
rxn05289_c0: NADPH:oxidized-thioredoxin oxidoreductase | NADPH + H+ + trdox ⇌ NADP + trdrd | cytosol | 1.6.4.5, 1.8.1.9 | MARTH_RS01900 | -
rxn01018_c0: Carbamoyl-phosphate:L-aspartate carbamoyltransferase | L-Aspartate + Carbamoylphosphate → Phosphate + H+ + N-Carbamoyl-L-aspartate | cytosol | 2.1.3.2 | - | -
rxn01465_c0: (S)-Dihydroorotate amidohydrolase | H+ + N-Carbamoyl-L-aspartate → H2O + S-Dihydroorotate | cytosol | 3.5.2.3 | - | -
rxn01360_c0: (S)-dihydroorotate:fumarate oxidoreductase | O2 + S-Dihydroorotate → H2O2 + Orotate | cytosol | 1.3.3.1, 1.3.98.1 | - | -
rxn01362_c0: Orotidine-5'-phosphate:diphosphate phospho-alpha-D-ribosyl-transferase | PRPP + Orotate → PPi + H+ + Orotidylic acid | cytosol | 2.4.2.10 | - | -
rxn00710_c0: orotidine-5'-phosphate carboxy-lyase (UMP-forming) | H+ + Orotidylic acid → CO2 + UMP | cytosol | 4.1.1.23 | - | -